MapMan bin: Cellular respiration > pyruvate oxidation > mitochondrial pyruvate dehydrogenase complex > component E1 heterodimer
Species: Micromonas commoda
Database: MapMan bin assignment (PLAZA 5.0)
Identifier: 2.2.1.1
Parent bin: Cellular respiration > pyruvate oxidation > mitochondrial pyruvate dehydrogenase complex
Child terms with annotated genes: Cellular respiration > pyruvate oxidation > mitochondrial pyruvate dehydrogenase complex > component E1 heterodimer > subunit alpha (1); Cellular respiration > pyruvate oxidation > mitochondrial pyruvate dehydrogenase complex > component E1 heterodimer > subunit beta (1)

Cellular respiration > pyruvate oxidation > mitochondrial pyruvate dehydrogenase complex > component E1 heterodimer > subunit alpha (1):
MCO06G282

Cellular respiration > pyruvate oxidation > mitochondrial pyruvate dehydrogenase complex > component E1 heterodimer > subunit beta (1):
- MCO04G250
